# Protein homeostasis > ubiquitin-proteasome system > N-degron pathways > Ac/N-degron pathway > Doa10 E3 ubiquitin ligase complex > E2 ubiquitin-conjugating component Ubc33/34

Organism: Fragaria vesca
Source: MapMan bin assignment (PLAZA 5.0)

Genes assigned to this bin (1):
- FvH4_6g35920

Identifier: 19.2.1.1.1.3
Parent bin: Protein homeostasis > ubiquitin-proteasome system > N-degron pathways > Ac/N-degron pathway > Doa10 E3 ubiquitin ligase complex
